A KEGG organism pathway
Organism: Sciurus vulgaris (Eurasian red squirrel)
Derived from the reference map by orthology, which does not show that the pathway is active here.
Only part of this genome's gene assignments is listed here.

[Reactions]
- N-Acylsphingosine => Sphingosine. N-Acylsphingosine + H2O <=> Fatty acid + Sphingosine (R01494, EC 3.5.1.23). Catalysed by alkaline ceramidase: ACER2 (306645410), ACER1 (306646705); acid ceramidase: ASAH1 (306662363).
- Glucosylceramide => Lactosylceramide. Glucosylceramide + UDP-alpha-D-galactose <=> Lactosylceramide + UDP (R03354, EC 2.4.1.274). Catalysed by beta-1,4-galactosyltransferase 6: B4GALT6 (306642932); beta-1,4-galactosyltransferase 5: B4GALT5 (306653917).
- Sphingosine => Sphingosine 1-phosphate. Sphingosine + ATP <=> Sphingosine 1-phosphate + ADP (R01926, EC 2.7.1.91). Catalysed by sphingosine kinase: SPHK2 (306648770), SPHK1 (306658038).
- Dihydroceramide => Sphinganine. Dihydroceramide + H2O <=> Fatty acid + Sphinganine (R06518, EC 3.5.1.23). Catalysed by dihydroceramidase: ACER3 (306640095); acid ceramidase: ASAH1.
- Sphinganine => Sphinganine 1-phosphate. ATP + Sphinganine <=> ADP + Sphinganine 1-phosphate (R02976, EC 2.7.1.91). Catalysed by sphingosine kinase: SPHK2, SPHK1.
- Sphinganine 1-phosphate => Sphinganine. Sphinganine 1-phosphate + H2O <=> Sphinganine + Orthophosphate (R06520, EC 3.1.3.4). Catalysed by phospholipid phosphatase: PLPP3 (306638751), PLPP2 (306646748), PLPP1 (306664425).
- Phytoceramide => Phytosphingosine. Phytoceramide + H2O <=> Fatty acid + Phytosphingosine (R06528, EC 3.5.1.23). Catalysed by acid ceramidase: ASAH1.
- N-Acylsphingosine => Ceramide 1-phosphate. ATP + N-Acylsphingosine <=> ADP + Ceramide 1-phosphate (R01495, EC 2.7.1.138). Catalysed by ceramide kinase: CERK (306661296).
- Ceramide 1-phosphate => N-Acylsphingosine. Ceramide 1-phosphate + H2O <=> N-Acylsphingosine + Orthophosphate (R06522, EC 3.1.3.4). Catalysed by phospholipid phosphatase: PLPP3, PLPP2, PLPP1.
- Galactosylceramide => N-Acylsphingosine. Galactosylceramide + H2O <=> D-Galactose + N-Acylsphingosine (R03617, EC 3.2.1.46). Catalysed by galactosylceramidase: ACX6B4_006793 (306644361), GALC (306654931).
- Sphingomyelin => N-Acylsphingosine. Sphingomyelin + H2O <=> N-Acylsphingosine + Choline phosphate (R02541, EC 3.1.4.12). Catalysed by sphingomyelin phosphodiesterase: SMPD1 (306640216); sphingomyelin phosphodiesterase 2: SMPD2 (306666862); sphingomyelin phosphodiesterase 3: SMPD3 (306647475); ectonucleotide pyrophosphatase/phosphodiesterase family member 7: ENPP7 (306658428).
- N-Acylsphingosine <=> Sphingomyelin. N-Acylsphingosine + Phosphatidylcholine <=> Sphingomyelin + 1,2-Diacyl-sn-glycerol (R08969, EC 2.7.8.27). Catalysed by sphingomyelin synthase / ceramide phosphoethanolamine synthase / phosphatidylethanolamine phospholipase C: SGMS1 (306660162), SGMS2 (306669548).
- N-Acylsphingosine => Ceramide phosphoethanolamine. Phosphatidylethanolamine + N-Acylsphingosine <=> Ceramide phosphoethanolamine + 1,2-Diacyl-sn-glycerol (R13541, EC 2.7.8.48). Catalysed by sphingomyelin synthase / ceramide phosphoethanolamine synthase / phosphatidylethanolamine phospholipase C: SGMS1, SGMS2; ceramide phosphoethanolamine synthase / phosphatidylethanolamine phospholipase C: SAMD8 (306658730).
- Digalactosylceramide => Galactosylceramide. Digalactosylceramide + H2O <=> Galactosylceramide + D-Galactose (R04019, EC 3.2.1.22). Catalysed by alpha-galactosidase: GLA (306651421).
- Galactosylceramide => Sulfatide. 3'-Phosphoadenylyl sulfate + Galactosylceramide <=> Adenosine 3',5'-bisphosphate + Sulfatide (R04017, EC 2.8.2.11). Catalysed by galactosylceramide sulfotransferase: GAL3ST1 (306668007).
- Sulfatide => Galactosylceramide. Sulfatide + H2O <=> Galactosylceramide + Sulfate (R04856, EC 3.1.6.8). Catalysed by arylsulfatase A: ARSA (306661546).
- Digalactosylceramide => Digalactosylceramide sulfate. 3'-Phosphoadenylyl sulfate + Digalactosylceramide <=> Adenosine 3',5'-bisphosphate + Digalactosylceramide sulfate (R05105, EC 2.8.2.11). Catalysed by galactosylceramide sulfotransferase: GAL3ST1.
- Psychosine => Sphingosine. Psychosine + H2O <=> D-Galactose + Sphingosine (R13179, EC 3.2.1.46). Catalysed by galactosylceramidase: ACX6B4_006793, GALC.
- Glucosylceramide => N-Acylsphingosine. Glucosylceramide + H2O <=> D-Glucose + N-Acylsphingosine (R01498, EC 3.2.1.45). Catalysed by non-lysosomal glucosylceramidase: GBA2 (306644676).
- Lactosylceramide => Glucosylceramide. Lactosylceramide + H2O <=> Glucosylceramide + D-Galactose (R03355, EC 3.2.1.23). Catalysed by beta-galactosidase: GLB1 (306645848).
- Lactosylceramide => Lactosylceramide sulfate. 3'-Phosphoadenylyl sulfate + Lactosylceramide <=> Adenosine 3',5'-bisphosphate + Lactosylceramide sulfate (R12960, EC 2.8.2.11). Catalysed by galactosylceramide sulfotransferase: GAL3ST1.
- Lactosylceramide sulfate => Lactosylceramide. Lactosylceramide sulfate + H2O <=> Lactosylceramide + Sulfate (R12961, EC 3.1.6.8). Catalysed by arylsulfatase A: ARSA.
- Sphingosine 1-phosphate => Sphingosine. Sphingosine 1-phosphate + H2O <=> Sphingosine + Orthophosphate (R06521, EC 3.1.3.4). Catalysed by phospholipid phosphatase: PLPP3, PLPP2, PLPP1.
- GM4 => Galactosylceramide. Galactosylceramide + N-Acetylneuraminate <=> GM4 + H2O (R04018, EC 3.2.1.18). Catalysed by sialidase-1: NEU1 (306666635).
- alpha-D-Galactosyl-(1->4)-beta-D-galactosyl-(1->4)-beta-D-glucosyl-(1<->1)-ceramide => Lactosylceramide. alpha-D-Galactosyl-(1->4)-beta-D-galactosyl-(1->4)-beta-D-glucosyl-(1<->1)-ceramide + H2O <=> D-Galactose + Lactosylceramide (R03618, EC 3.2.1.22). Catalysed by alpha-galactosidase: GLA.
- D-Galactosyl-N-acetyl-D-galactosaminyl-(N-acetylneuraminyl)-D-galactosyl-D-glucosylceramide => N-Acetyl-D-galactosaminyl-(N-acetylneuraminyl)-D-galactosyl-D-glucosylceramide. D-Galactosyl-N-acetyl-D-galactosaminyl-(N-acetylneuraminyl)-D-galactosyl-D-glucosylceramide + H2O <=> N-Acetyl-D-galactosaminyl-(N-acetylneuraminyl)-D-galactosyl-D-glucosylceramide + D-Galactose (R04633, EC 3.2.1.23). Catalysed by beta-galactosidase: GLB1.
- GM3 => Lactosylceramide. Lactosylceramide + N-Acetylneuraminate <=> GM3 + H2O (R03491, EC 3.2.1.18). Catalysed by sialidase-1: NEU1.
- GA1 => GA2. GA1 + H2O <=> GA2 + D-Galactose (R05112, EC 3.2.1.23). Catalysed by beta-galactosidase: GLB1.
- D-Glucosylsphingosine => Sphingosine. D-Glucosylsphingosine + H2O <=> D-Glucose + Sphingosine (R13178, EC 3.2.1.45). Catalysed by non-lysosomal glucosylceramidase: GBA2.

[Other genes on the map]
- GM2A (306664636): ganglioside GM2 activator [K12383]

Name of this pathway: Sphingolipid metabolism - Sciurus vulgaris (Eurasian red squirrel)
KEGG pathway svul00600
Class: Metabolism > Lipid metabolism

[Modules complete in this genome]
- Lactosylceramide biosynthesis (M00066)
- Sphingosine biosynthesis (M00099)
